superpathway of cytosolic glycolysis (plants), pyruvate dehydrogenase and TCA cycle

Organism: Beta vulgaris subsp. vulgaris
Source: SugarbeetCyc enzyme list, placed on PMN pathways by enzyme name (computationally predicted pathway/genome database)

Identifier: PWY-5464
Pathway class: Generation of Precursor Metabolites and Energy
Sub-pathways: TCA cycle II (plants and fungi); glycolysis IV (plant cytosol); pyruvate decarboxylation to acetyl CoA
Linked pathways: β-D-fructofuranose 6-phosphate -> sucrose degradation III (sucrose invertase)
Expected taxonomic range: Viridiplantae
Evidence in the reference record: author statement, experimental
References: PMID 16798850

Summary (from the reference record of this pathway):
The glycolysis pathway represented here is also known as the 'Embden-Meyerhof-Parnas pathway'. First identified in yeast cells and mammalian tissue, it is now also seen as the 'central' metabolic pathway in plants, and can be found, if at least in part, in all organisms. Glycolysis has evolved as a catabolic anaerobic pathway that fulfills two essential functions: i) it oxidizes hexoses to generate ATP, reductants and pyruvate, and ii) it is an amphibolic pathway (pathway that involves both catabolism and anabolism) because it can reversibly produce hexoses from various low-molecular weight molecules. The ultimate purpose of the pathway is to convert carbon in its reduced form in storage carbohydrates (e.g. glycogen, starch and simpler carbohydrates such as sucrose, D-glucose and D-galactose). In plants, glycolysis is the predominant pathway fueling respiration (see TCA cycle) because, unlike animal mitochondria, plant mitochondria rarely respire fatty acids. In plants, this pathway occurs in two different subcellular locations: the cytosol and plastids, which are the sites of sucrose degradation III and starch degradation II, respectively. Whereas the plastidic glycolysis pathway (see glycolysis I) is identical to the conventional microbial glycolysis, the cytosolic pathway (i.e. this pathway) is slightly modified. These pathways can interact with one another though the action of highly selective transporters present in the inner plastid envelope. In chloroplasts in the dark, as well as in plastids of non-photosynthetic tissues, the primary function of glycolysis I is the degradation of starch to generate carbon skeletons, reductants and ATP for anabolic pathways such as that of fatty acid biosynthesis initiation I via acetyl-CoA biosynthesis (from pyruvate). In the cytosol, the same products are generated from the degradation of sucrose. The pathway starts with β-D-glucose-6-phosphate, which is made available from a variety of sources (in the plant plastids, it results from starch degradation II). The first committed step of glycolysis is the reversible conversion of β-D-glucose-6-phosphate into D-fructose-6-phosphate by an hexose phosphate isomerase, which changes the pyranose configuration of glucose into the furanose configuration of fructose. The second step is catalyzed by a phosphofructokinase in the presence of ATP; this step is irreversible (in the cytosol of plants, see sucrose degradation III, an alternative enzyme uses diphosphate instead of ATP). The third step is catalyzed by an aldolase which cleaves fructose-1,6-bisphosphate into interconvertable (they are keto-enol tautomers) two three-carbon fragments: D-glyceraldehyde-3-phosphate and dihydroxyacetone phosphate. The interconversion of these tautomers is facilitated by a triose phosphate isomerase. The following reaction, which adds one phosphate residue to D-glyceraldehyde-3-phosphate to form 1,3-bisphospho-D-glycerate, is freely reversible and requires NAD+ and phosphate. The next step releases one molecule of ATP during the conversion of 1,3-bisphospho-D-glycerate into 3-phospho-D-glycerate by a Mg2+-dependent glyceraldehyde-3-phosphate kinase. The next step requires little energy change and leads to the reversible transfer of a phosphate group from the 3- to the 2-hydroxyl group of glycerate, leading to the formation of 2-phospho-D-glycerate. The removal of a molecule of water by an enolase in the presence of Mg2+ converts 2-phospho-D-glycerate into phosphoenolpyruvate. The final step of glycolysis involves the ketolization of phosphoenolpyruvate to pyruvate by a pyruvate kinase, leading to the release of a molecule of ATP. In the cytosol, there are two alternative reactions to the plastidic pathway: EC 2.7.1.90 and EC 1.2.1.9. The former represents an alternative to EC 2.7.1.11; this reaction utilizes diphosphate rather than ATP to convert D-fructose-6-phosphate to fructose-1,6-bisphosphate. The plant cytosol lacks soluble inorganic alkaline pyrophosphatases (PPiases) and, consequently, contains higher concentrations of diphosphate (up to 0.3 mM ). It has been proposed that the utilization of pyrophosphate rather than that of ATP in glycolysis is favored under nutritional Pi deprivation or oxygen deficiency [PMID 15012287]. The latter reaction, EC 1.2.1.9, provides a bypass between D-glyceraldehyde-3-phosphate and 3-phospho-D-glycerate, which allows for their conversion without phosphorylation by a non-phosphorylating glyceraldehyde 3-P dehydrogenase [PMID 15012287, 16927206]. This reaction produces NADPH but not ATP. The overall process, which requires the initial investment of one molecule of ATP to produce fructose-1,6-bisphosphate, yields four molecules of ATP and two molecules of NADH for every molecule of hexose fed to the system. The fate of the final product of glycolysis, pyruvate, depends on the state of the oxygen supply and can be consumed, for example, by the TCA cycle via the formation acetyl-CoA in aerobic conditions, or degraded to ethanol or lactate under anaerobic conditions (see sucrose degradation to ethanol and lactate (anaerobic)).

Reaction steps:
[glycolysis IV (plant cytosol)]
1. ATP + β-D-fructofuranose 6-phosphate => H+ + ADP + β-D-fructofuranose 1,6-bisphosphate (EC 2.7.1.11; 6PFRUCTPHOS-RXN)
   enzyme: 6-phosphofructokinase, encoded by BV8_197870_DTPX, BV9_212010_MHUM, BV4_086320_ROIO, BV2_032880_ZZCX, BV2_046600_NSYU, BV3_049600_PGRO, BV6_138960_RSMR, BV6_153060_MQDN
2. β-D-fructofuranose 6-phosphate + diphosphate => H+ + phosphate + β-D-fructofuranose 1,6-bisphosphate (EC 2.7.1.90; 2.7.1.90-RXN)
   enzyme: diphosphate:fructose-6-phosphate 1-phosphotransferase, encoded by BV8_185430_EXSC, BV1_013570_RFNY
3. β-D-fructofuranose 1,6-bisphosphate <=> glycerone phosphate + D-glyceraldehyde 3-phosphate (EC 4.1.2.13; F16ALDOLASE-RXN)
   enzyme: fructose-bisphosphate aldolase, encoded by BV7_159930_UGDI, BV7_160160_NQKH, BV4_078150_CGXU, BV9_216490_WFFM, BV4_091040_CYUU, BV6_129880_FSKG
   follows step 1
4. glycerone phosphate <=> D-glyceraldehyde 3-phosphate (EC 5.3.1.1; TRIOSEPISOMERIZATION-RXN)
   enzyme: triose-phosphate isomerase, encoded by BV7_173820_JRWK, BV9_214650_TDAY, BV2_024780_OACF
5. D-glyceraldehyde 3-phosphate + phosphate + NAD+ <=> H+ + 3-phospho-D-glyceroyl phosphate + NADH (EC 1.2.1.12; GAPOXNPHOSPHN-RXN)
   enzyme: glyceraldehyde-3-phosphate dehydrogenase, encoded by BV7_162310_RPEC, BV1_014260_WAOC, BV4_094590_JFTX, BV2_047810_SMMY, BV5_110740_YGNN, BV6_151550_NZQF
   follows step 3
6. 3-phospho-D-glyceroyl phosphate + ADP <=> 3-phospho-D-glycerate + ATP (EC 2.7.2.3; PHOSGLYPHOS-RXN)
   enzyme: phosphoglycerate kinase, encoded by BV7_161710_ASZC, BV2_038140_GCZG, BV2_038200_EZCP
7. D-glyceraldehyde 3-phosphate + NADP+ + H2O => 2 H+ + 3-phospho-D-glycerate + NADPH (EC 1.2.1.9; 1.2.1.9-RXN)
   enzyme: NADP-dependent glyceraldehyde-3-phosphate dehydrogenase, encoded by BV2_031320_OCYF, BV5_103840_HAGK
   follows step 4
8. 3-phospho-D-glycerate <=> 2-phospho-D-glycerate (EC 5.4.2.12; 3PGAREARR-RXN)
   enzyme: 2,3-bisphosphoglycerate-independent phosphoglycerate mutase, encoded by BV7_156530_EQIP, BV1_000010_IIUW, BV2_025870_XMFC
   follows step 6
9. 2-phospho-D-glycerate <=> phosphoenolpyruvate + H2O (EC 4.2.1.11; 2PGADEHYDRAT-RXN)
   enzyme: enolase, encoded by BV7_159530_WTFQ, BV7_160370_QRNK, BV7_172900_YJXF, BV4_085420_NGNW, BV5_113760_QPTO, BV_036670_JRIJ
10. H+ + phosphoenolpyruvate + ADP => pyruvate + ATP (EC 2.7.1.40; PEPDEPHOS-RXN)
   enzyme: pyruvate kinase, encoded by BV7_160680_TJJI, BV2_034650_IITW, BV_009430_ARJE, BV5_106250_GKPO, BV3_052850_XDIQ, BV3_062650_HKYK, BV5_120180_MEHA
[pyruvate decarboxylation to acetyl CoA]
11. coenzyme A + a [pyruvate dehydrogenase E2 protein] N6-S-acetyldihydrolipoyl-L-lysine => acetyl-CoA + a [pyruvate dehydrogenase E2 protein] N6-dihydrolipoyl-L-lysine (EC 2.3.1.12; RXN0-1133)
   enzyme: lipoate acetyltransferase, encoded by BV1_000890_PSUY, BV1_019650_IPZU, BV2_038890_MPSQ, BV6_142150_XAFO
   follows step 13
12. a [pyruvate dehydrogenase E2 protein] N6-dihydrolipoyl-L-lysine + NAD+ => a [pyruvate dehydrogenase E2 protein] N6-lipoyl-L-lysine + NADH + H+ (EC 1.8.1.4; RXN0-1132)
   enzyme: dihydrolipoamide dehydrogenase, encoded by BV3_053810_XZMT, BV3_059720_TSHD
13. pyruvate + a [pyruvate dehydrogenase E2 protein] N6-lipoyl-L-lysine + H+ => a [pyruvate dehydrogenase E2 protein] N6-S-acetyldihydrolipoyl-L-lysine + CO2 (EC 1.2.4.1; RXN0-1134)
   enzyme: pyruvate:[dihydrolipoyllysine-residue acetyltransferase]-lipoyllysine 2-oxidoreductase, encoded by BV6_155200_REXE, BV1_010250_TAAC, BV_002340_IJOE, BV_004020_OXCS, BV2_034830_KCPO, BV_016660_ADZH, BV5_112980_ASKA, BV6_150010_FOWA
[TCA cycle II (plants and fungi)]
14. fumarate + H2O <=> (S)-malate (EC 4.2.1.2; FUMHYDR-RXN)
   enzyme: fumarase C, encoded by BV6_133460_FWGD
   follows step 22
15. (S)-malate + NAD+ <=> oxaloacetate + NADH + H+ (EC 1.1.1.37; MALATE-DEH-RXN)
   enzyme: malate dehydrogenase, encoded by BV8_197290_SFCK, BV4_085990_RZTO, BV9_222480_FPYP, BV9_224840_ZMJW, BV1_018360_ZWGX, BV_006710_GKQG, BV2_032690_WUGF, BV3_049020_TMWD, BV5_114690_TGDS, BV3_063330_YEQM, BV5_124340_WWKD, BV6_137210_JOYW
16. acetyl-CoA + H2O + oxaloacetate => citrate + coenzyme A + H+ (EC 2.3.3.3, 2.3.3.16, 2.3.3.1; CITSYN-RXN)
   enzyme: citrate synthase, encoded by BV4_073530_PPQQ, BV9_210550_PMQF, BV9_219850_CGGA
17. citrate <=> cis-aconitate + H2O (EC 4.2.1.3; ACONITATEDEHYDR-RXN)
   enzyme: aconitase, encoded by BV4_088410_HOGM
18. cis-aconitate + H2O <=> D-threo-isocitrate (EC 4.2.1.3; ACONITATEHYDR-RXN)
   enzyme: aconitase, encoded by BV4_088410_HOGM
19. NAD+ + D-threo-isocitrate => 2-oxoglutarate + NADH + CO2 (EC 1.1.1.286, 1.1.1.41; ISOCITRATE-DEHYDROGENASE-NAD+-RXN)
   enzyme: isocitrate dehydrogenase, encoded by BV7_161890_IAWR, BV9_212730_DTDA, BV1_015750_HIUK, BV2_037990_OUAD, BV3_068040_EPJF, BV6_152160_PEKE
20. 2-oxoglutarate + coenzyme A + NAD+ => succinyl-CoA + CO2 + NADH (EC 1.2.1.105; 2OXOGLUTARATEDEH-RXN)
   no enzyme is linked to this step in the database
21. succinyl-CoA + ADP + phosphate <=> succinate + coenzyme A + ATP (EC 6.2.1.5; SUCCCOASYN-RXN)
   enzyme: succinyl-CoA synthetase, encoded by BV9_202840_WCXQ, BV1_010690_OPAU, BV6_132360_DUCQ
22. an electron-transfer quinone + succinate [in] <=> an electron-transfer quinol + fumarate [in] (EC 1.3.5.1; RXN-14971; location: inner membrane (sensu Gram-negative Bacteria))
   enzyme: succinate dehydrogenase, encoded by BV7_160240_APKW, BV7_171390_HWUA, BV9_203710_SIOT, BV9_205130_YFAP, BV1_003400_CPOW, BV9_217560_RXPW, BV5_116360_SEFR, BV6_128670_WWKF, BV6_135270_MWUS

Genes (95): BV8_197870_DTPX, BV9_212010_MHUM, BV4_086320_ROIO, BV2_032880_ZZCX, BV2_046600_NSYU, BV3_049600_PGRO, BV6_138960_RSMR, BV6_153060_MQDN, BV8_185430_EXSC, BV1_013570_RFNY, BV7_159930_UGDI, BV7_160160_NQKH, BV4_078150_CGXU, BV9_216490_WFFM, BV4_091040_CYUU, BV6_129880_FSKG, BV7_173820_JRWK, BV9_214650_TDAY, BV2_024780_OACF, BV7_162310_RPEC, BV1_014260_WAOC, BV4_094590_JFTX, BV2_047810_SMMY, BV5_110740_YGNN, BV6_151550_NZQF, BV7_161710_ASZC, BV2_038140_GCZG, BV2_038200_EZCP, BV2_031320_OCYF, BV5_103840_HAGK, BV7_156530_EQIP, BV1_000010_IIUW, BV2_025870_XMFC, BV7_159530_WTFQ, BV7_160370_QRNK, BV7_172900_YJXF, BV4_085420_NGNW, BV5_113760_QPTO, BV_036670_JRIJ, BV7_160680_TJJI, BV2_034650_IITW, BV_009430_ARJE, BV5_106250_GKPO, BV3_052850_XDIQ, BV3_062650_HKYK, BV5_120180_MEHA, BV1_000890_PSUY, BV1_019650_IPZU, BV2_038890_MPSQ, BV6_142150_XAFO, BV3_053810_XZMT, BV3_059720_TSHD, BV6_155200_REXE, BV1_010250_TAAC, BV_002340_IJOE, BV_004020_OXCS, BV2_034830_KCPO, BV_016660_ADZH, BV5_112980_ASKA, BV6_150010_FOWA, BV6_133460_FWGD, BV8_197290_SFCK, BV4_085990_RZTO, BV9_222480_FPYP, BV9_224840_ZMJW, BV1_018360_ZWGX, BV_006710_GKQG, BV2_032690_WUGF, BV3_049020_TMWD, BV5_114690_TGDS, BV3_063330_YEQM, BV5_124340_WWKD, BV6_137210_JOYW, BV4_073530_PPQQ, BV9_210550_PMQF, BV9_219850_CGGA, BV4_088410_HOGM, BV7_161890_IAWR, BV9_212730_DTDA, BV1_015750_HIUK, BV2_037990_OUAD, BV3_068040_EPJF, BV6_152160_PEKE, BV9_202840_WCXQ, BV1_010690_OPAU, BV6_132360_DUCQ, BV7_160240_APKW, BV7_171390_HWUA, BV9_203710_SIOT, BV9_205130_YFAP, BV1_003400_CPOW, BV9_217560_RXPW, BV5_116360_SEFR, BV6_128670_WWKF, BV6_135270_MWUS
